MapMan bin: RNA processing > pre-RNA splicing > spliceosome-associated non-snRNP MOS4-associated complex (MAC) > recruitment to spliceosome
Species: Solanum lycopersicum
Database: MapMan bin assignment (MapMan store resource 539)
Identifier: 16.1.3.3
Parent bin: RNA processing > pre-RNA splicing > spliceosome-associated non-snRNP MOS4-associated complex (MAC)
Child terms with annotated genes: RNA processing > pre-RNA splicing > spliceosome-associated non-snRNP MOS4-associated complex (MAC) > recruitment to spliceosome > arginine methyltransferase (PRMT5/CAU1) (1)

RNA processing > pre-RNA splicing > spliceosome-associated non-snRNP MOS4-associated complex (MAC) > recruitment to spliceosome > arginine methyltransferase (PRMT5/CAU1) (1):
- LOC101255013 (protein arginine N-methyltransferase 1.5)
